Organism: Triticum aestivum
Source: MapMan bin assignment (PLAZA 5.0)

Genes assigned to this bin (121):
- TraesCS1A03G0595700
- LOC123169919 (histone H3.3)
- LOC123088208 (histone H3.3)
- LOC123135593 (histone H3.3)
- LOC123084869 (histone H3.2)
- LOC123079871 (histone H3.2)
- LOC123189192 (histone H3.2)
- TraesCS3B03G0058500
- LOC123060632 (histone H3.2)
- LOC123092980 (histone H3.2-like)
- LOC123074686 (histone H3.2)
- LOC123053276 (histone H3.2)
- LOC123065156 (histone H3.2)
- LOC123182165 (histone H3.2)
- LOC123056226 (histone H3.2)
- LOC123045447 (histone H3.2)
- TraesCS7D03G0259100
- LOC123151991 (histone H3.2)
- LOC123157343 (histone H3.2)
- LOC123148852 (histone H3.2-like)
- LOC123062714 (histone H3.2)
- LOC123142768 (histone H3.2)
- LOC123142541 (histone H3.2)
- LOC123143640 (histone H3.2)
- LOC123182808 (histone H3.2)
- LOC123165814 (histone H3.2)
- LOC123053464 (histone H3.3)
- LOC123143348 (histone H3.2)
- LOC123161647 (histone H3.2)
- LOC123064940 (histone H3.2)
- LOC123172832 (histone H3.2)
- LOC123166098 (histone H3.2)
- LOC123085076 (histone H3.2)
- LOC123161110 (histone H3.2)
- LOC123065167 (histone H3.2)
- LOC123169152 (histone H3.2)
- LOC123143336 (histone H3.2)
- LOC123169031 (histone H3.3)
- LOC123165654 (histone H3.2)
- LOC123057731 (histone H3.2)
- LOC123159021 (histone H3.3)
- LOC123135819 (histone H3.2)
- LOC123134870 (histone H3.2)
- TraesCS5A03G1082200
- LOC123135795 (histone H3.2-like)
- LOC123131738 (histone H3.3-like)
- LOC123142780 (histone H3.2)
- LOC123189853 (histone H3.2)
- LOC123143162 (histone H3.3)
- LOC123172808 (histone H3.3)
- LOC123125860 (histone H3.3)
- LOC123177165 (histone H3.3-like)
- LOC123150061 (histone H3.2)
- TraesCS3B03G1018000
- LOC123157145 (histone H3.3)
- LOC123130177 (histone H3.2)
- TraesCS1A03G1027900
- TraesCS3B03G0770900
- LOC123088195 (histone H3.3)
- LOC123098255 (histone H3.2)
- LOC123151750 (histone H3.2)
- LOC123176104 (histone H3.2)
- LOC123157517 (histone H3.2)
- LOC123164199 (histone H3.2)
- LOC123142504 (histone H3.2)
- LOC123181786 (histone H3.2)
- LOC123053099 (histone H3.2)
- LOC123150820 (histone H3.3)
- TraesCS3D03G0213400
- LOC123168468 (histone H3.2)
- LOC123182824 (histone H3.2)
- LOC123150701 (histone H3.3)
- LOC123189368 (histone H3.3)
- LOC123156021 (histone H3.2)
- LOC123077766 (histone H3.2)
- LOC123167447 (histone H3.3)
- LOC123121324 (histone H3.2)
- LOC123161499 (histone H3.3)
- LOC123135794 (histone H3.2)
- LOC123135594 (histone H3.3)
- LOC123182823 (histone H3.2)
- LOC123131739 (histone H3.3)
- TraesCS5B03G1285600
- LOC123160574 (histone H3.2)
- LOC123167174 (histone H3.3)
- LOC123135797 (histone H3.2)
- LOC123088199 (histone H3.3)
- TraesCS1D03G0632100
- LOC123148483 (histone H3.2)
- LOC123181788 (histone H3.2)
- LOC123058500 (histone H3.2-like)
- LOC123166502 (histone H3.2)
- LOC123172833 (histone H3.2)
- TraesCS6A03G0085000
- LOC123065019 (histone H3.2)
- LOC123098485 (histone H3.2)
- LOC123142494 (histone H3.2-like)
- LOC123111760 (histone H3.2)
- LOC123166703 (histone H3.3)
- LOC123129797 (histone H3.2)
- LOC123083067 (histone H3.2)
- LOC123132552 (histone H3.2)
- LOC123144137 (histone H3.2)
- LOC123045621 (histone H3.3)
- TraesCS3B03G0400400
- LOC123150186 (histone H3.2)
- LOC123161088 (histone H3.2)
- LOC123129777 (histone H3.2)
- LOC123142801 (histone H3.2)
- LOC123044132 (histone H3.2)
- LOC123182809 (histone H3.2)
- LOC123138730 (histone H3.3-like)
- LOC123168782 (histone H3.2)
- LOC123125859 (histone H3.3)
- LOC123064951 (histone H3.2)
- LOC123142483 (histone H3.2)
- LOC123149864 (histone H3.2)
- LOC123131853 (histone H3.2)
- LOC123160991 (histone H3.2)
- LOC123154129 (histone H3.3)
- LOC123160722 (histone H3.2)

MapMan bin: Chromatin organisation > chromatin structure > DNA wrapping > histone (H3)
Identifier: 12.1.1.3
Parent bin: Chromatin organisation > chromatin structure > DNA wrapping
